Exchange and demand reactions in Brevundimonas huaxiensis
Subsystem of 2725493.3 (emmamglass/ProbioticsAndWomensHealth), a genome-scale metabolic model of Brevundimonas huaxiensis. It holds 46 reactions.

Boundary reactions, extracellular, both ways: Cl-; Thiamin; Nitrite; L-Valine; L-Methionine; Mg; Phosphate; Mn2+; Co2+; L-Tryptophan; PAN; Na+; Pyridoxol; L-Tyrosine; Nitrate; L-Histidine; L-Phenylalanine; Oxaloacetate; Riboflavin; L-Leucine; Folate; Fe2+; Adenosine; Nicotinamide; BIOT; K+; Ca2+; H2O; H+; L-Alanine; L-Arginine; L-Asparagine; L-Aspartate; L-Cysteine; L-Glutamine; L-Glutamate; Glycine; L-Isoleucine; L-Lysine; L-Proline; L-Serine; L-Threonine; D-Glucose; Tetrathionate; methymenaquinol 7.
Boundary reactions, cytosol, leaves the system: Biomass.